Organism: Microbacterium foliorum. Proteins placed by automatic annotation (unreviewed entries).

Member: phosphatidylglycerol--prolipoprotein diacylglyceryl transferase (EC 2.5.1.145). Genes: lgt (RN50_02778, A0A0F0KEJ9)
  L-cysteinyl-[prolipoprotein] + a 1,2-diacyl-sn-glycero-3-phospho-(1'-sn-glycerol) = an S-1,2-diacyl-sn-glyceryl-L-cysteinyl-[prolipoprotein] + sn-glycerol 1-phosphate + H(+) [RHEA:56712]

Pathway: lipoprotein biosynthesis (diacylglyceryl transfer) (protein modification) in Microbacterium foliorum.
